KBase model GCF_000967425.1: Reactions with no subsystem (part 1 of 2)
Organism: Pseudorhizobium banfieldiae
213 reactions and 227 genes.

1. FACOAL160(ISO) (rxn05250_c0), EC 6.2.1.3
   ATP + CoA + fa6 -> PPi + AMP + fa6coa  (cytosol)
   Genes: NT26_RS10735 and NT26_RS18010 and NT26_RS15230 and NT26_RS00320 and NT26_RS02765 and NT26_RS15915 and NT26_RS00340

2. isohexadecanoyl-1-acylglycerol-3-phosphate O-acyltransferase (rxn10219_c0), EC 2.3.1.51
   fa6coa + 1-isohexadecanoyl-sn-glycerol 3-phosphate -> CoA + H+ + 1,2-diisohexadecanoyl-sn-glycerol 3-phosphate  (cytosol)
   Genes: NT26_RS02825 and NT26_RS00130 and NT26_RS16300

3. isohexadecanoyl-phosphatidate cytidylyltransferase (rxn10225_c0), EC 2.7.7.41
   CTP + 1,2-diisohexadecanoyl-sn-glycerol 3-phosphate <-> PPi + H+ + CDP-1,2-diisohexadecanoylglycerol  (cytosol)
   Genes: NT26_RS07675

4. isohexadecanoyl-CDPdiacylglycerol-serine O-phosphatidyltransferase (rxn10231_c0), EC 2.7.8.8
   L-Serine + CDP-1,2-diisohexadecanoylglycerol -> CMP + 2 H+ + Diisohexadecanoylphosphatidylserine  (cytosol)
   Genes: NT26_RS05250

5. isohexadecanoyl-phosphatidylserine decarboxylase (rxn10237_c0), EC 4.1.1.65
   2 H+ + Diisohexadecanoylphosphatidylserine <-> CO2 + Diisohexadecanoylphosphatidylethanolamine  (cytosol)
   Genes: NT26_RS05255

6. isohexadecanoyl-CDPdiacylglycerol:sn-glycerol-3-phosphate 3-phosphatidyltransferase (rxn10264_c0), EC 2.7.8.5
   Glycerol-3-phosphate + CDP-1,2-diisohexadecanoylglycerol <-> CMP + Diisohexadecanoylphosphatidylglycerophosphate  (cytosol)
   Genes: NT26_RS05550 and NT26_RS06455

7. isohexadecanoyl-Phosphatidylglycerophosphate phosphohydrolase (rxn10270_c0), EC 3.1.3.27
   H2O + Diisohexadecanoylphosphatidylglycerophosphate -> Phosphate + H+ + Diisohexadecanoylphosphatidylglycerol  (cytosol)
   Genes: NT26_RS02865

8. isohexadecanoyl-cardiolipin synthase (rxn10342_c0)
   2 Diisohexadecanoylphosphatidylglycerol <-> Glycerol + Isohexadecanoylcardiolipin (B. subtilis)  (cytosol)
   Genes: NT26_RS17255

9. stearoyl-cardiolipin synthase (rxn10336_c0)
   2 Phosphatidylglycerol dioctadecanoyl <-> Glycerol + Stearoylcardiolipin (B. subtilis)  (cytosol)
   Genes: NT26_RS17255

10. isoheptadecanoyl-cardiolipin synthase (rxn10337_c0)
   2 Diisoheptadecanoylphosphatidylglycerol <-> Glycerol + Isoheptadecanoylcardiolipin (B. subtilis)  (cytosol)
   Genes: NT26_RS17255

11. anteisoheptadecanoyl-cardiolipin synthase (rxn10338_c0)
   2 Dianteisoheptadecanoylphosphatidylglycerol <-> Glycerol + Anteisoheptadecanoylcardiolipin (B. subtilis)  (cytosol)
   Genes: NT26_RS17255

12. myristoyl-cardiolipin synthase (rxn10335_c0)
   2 Phosphatidylglycerol ditetradecanoyl <-> Glycerol + Myristoylcardiolipin (B. subtilis)  (cytosol)
   Genes: NT26_RS17255

13. isopentadecanoyl-cardiolipin synthase (rxn10340_c0)
   2 Diisopentadecanoylphosphatidylglycerol <-> Glycerol + Isopentadecanoylcardiolipin (B. subtilis)  (cytosol)
   Genes: NT26_RS17255

14. palmitoyl-cardiolipin synthase (rxn10334_c0)
   2 Phosphatidylglycerol dihexadecanoyl <-> Glycerol + Palmitoylcardiolipin (B. subtilis)  (cytosol)
   Genes: NT26_RS17255

15. isotetradecanoyl-cardiolipin synthase (rxn10339_c0)
   2 Diisotetradecanoylphosphatidylglycerol <-> Glycerol + Isotetradecanoylcardiolipin (B. subtilis)  (cytosol)
   Genes: NT26_RS17255

16. anteisopentadecanoyl-cardiolipin synthase (rxn10341_c0)
   2 Dianteisopentadecanoylphosphatidylglycerol <-> Glycerol + Anteisopentadecanoylcardiolipin (B. subtilis)  (cytosol)
   Genes: NT26_RS17255

17. GramNegativeBiomass auto biomass (bio1_biomass)
   35.5403 H2O + 40.1102 ATP + 0.00309647 NAD + 0.00309647 NADP + 0.00309647 CoA + 0.00309647 FAD + 0.00309647 Pyridoxal phosphate + 0.00309647 S-Adenosyl-L-methionine + 0.219088 L-Glutamate + 0.00309647 Heme + 0.00309647 Mn2+ + 0.50987 Glycine + 0.00309647 Zn2+ + 0.427934 L-Alanine + 0.135407 GTP + 0.285438 L-Lysine + 0.200831 L-Aspartate + 0.00309647 GSH + 0.00309647 Sulfate + 0.246697 L-Arginine + 0.0841036 CTP + 0.219088 L-Glutamine + 0.179456 L-Serine + 0.00309647 TPP + 0.00309647 Cu2+ + 0.127801 L-Methionine + 0.0908319 UTP + 0.00309647 Ca2+ + 0.0472019 L-Tryptophan + 0.154519 L-Phenylalanine + 0.120677 L-Tyrosine + 0.0761465 L-Cysteine + 0.00309647 Tetrahydrofolate + 0.00309647 Cl- + 0.375389 L-Leucine + 0.0122383 dATP + 0.00309647 Putrescine + 0.0792636 L-Histidine + 0.184355 L-Proline + 0.200831 L-Asparagine + 0.00309647 Co2+ + 0.352233 L-Valine + 0.211073 L-Threonine + 0.00309647 Calomide + 0.00309647 10-Formyltetrahydrofolate + 0.00309647 K+ + 0.00309647 Riboflavin + 0.0197991 dGTP + 0.00309647 Mg + 0.00309647 Spermidine + 0.241799 L-Isoleucine + 0.00309647 5-Methyltetrahydrofolate + 0.0197991 dCTP + 0.0122383 TTP + 0.00309647 Siroheme + 0.0250106 Bactoprenyl diphosphate + 0.00309647 Fe2+ + 0.00309647 fe3 + 0.00309647 ACP + 0.00309647 2-Demethylmenaquinone 8 + 0.0250106 core oligosaccharide lipid A + 0.00309647 Menaquinone 8 + 0.010648 phosphatidylethanolamine dioctadecanoyl + 0.010648 Phosphatidylglycerol dioctadecanoyl + 0.00309647 Ubiquinone-8 + 0.0250106 Peptidoglycan polymer (n subunits) + 0.010648 Diisoheptadecanoylphosphatidylethanolamine + 0.010648 Dianteisoheptadecanoylphosphatidylethanolamine + 0.010648 Diisoheptadecanoylphosphatidylglycerol + 0.010648 Dianteisoheptadecanoylphosphatidylglycerol + 0.010648 Stearoylcardiolipin (B. subtilis) + 0.010648 Isoheptadecanoylcardiolipin (B. subtilis) + 0.010648 Anteisoheptadecanoylcardiolipin (B. subtilis) + Protein biosynthesis + DNA replication + RNA transcription -> 40 ADP + 39.9969 Phosphate + 0.484593 PPi + 40 H+ + 0.00309647 Dimethylbenzimidazole + 0.00309647 Cobinamide + Biomass + 0.00309647 apo-ACP + 0.0250106 Peptidoglycan polymer (n-1 subunits)  (cytosol)

18. Teichoic acid (glucose substituted) export (rxn10195_c0), EC 3.6.3.40
   Prenol-45n teichoic acid-glucose substituted + Peptidoglycan polymer (n-1 subunits) <-> H+ + Undecaprenylphosphate + glycerol teichoic acid (n=45), linked, glucose substituted  (cytosol)
   Genes: NT26_RS02790 and NT26_RS02795

19. Teichoic acid (unsubstituted) export (rxn10194_c0), EC 3.6.3.40
   Prenol-45n teichoic acid + Peptidoglycan polymer (n-1 subunits) <-> H+ + Undecaprenylphosphate + glycerol teichoic acid (n=45), linked, unsubstituted  (cytosol)
   Genes: NT26_RS02790 and NT26_RS02795

20. Teichoic acid (D-alanine substituted) export (rxn10196_c0), EC 3.6.3.40
   Prenol-45n teichoic acid-alanine substituted + Peptidoglycan polymer (n-1 subunits) <-> H+ + Undecaprenylphosphate + glycerol teichoic acid (n=45), linked, D-ala substituted  (cytosol)
   Genes: NT26_RS02790 and NT26_RS02795

21. Peptidoglycan subunit synthesis (rxn10199_c0)
   Undecaprenyl-diphospho-N-acetylmuramoyl--N-acetylglucosamine-L-ala-D-glu-meso-2-6-diaminopimeloyl-D-ala-D-ala + Peptidoglycan polymer (n-1 subunits) <-> Bactoprenyl diphosphate + Peptidoglycan polymer (n subunits)  (cytosol)
   Genes: NT26_RS06400 and NT26_RS04140 and NT26_RS19310 and NT26_RS17295

22. isohexadecanoyl-Diacylglycerol kinase (rxn10258_c0), EC 2.7.1.107
   ATP + 1,2-Diisohexadecanoyl-sn-glycerol <-> ADP + 1,2-diisohexadecanoyl-sn-glycerol 3-phosphate  (cytosol)
   Genes: NT26_RS08065

23. isohexadecanoyl-glycerol-3-phosphate O-acyltransferase (rxn10210_c0), EC 2.3.1.15
   Glycerol-3-phosphate + fa6coa -> CoA + 1-isohexadecanoyl-sn-glycerol 3-phosphate  (cytosol)
   Genes: NT26_RS05805 and NT26_RS06260

24. 14-methyl-pentadecanoyl-ACP:[acyl-carrier-protein] transferase (rxn05456_c0), EC 2.3.1.0
   CoA + 2 H+ + 14-methyl-pentadecanoyl-ACP <-> fa6coa + ACP  (cytosol)
   Genes: NT26_RS05415

25. [Acyl-carrier-protein] acetyltransferase (rxn05457_c0)
   CoA + Myristoyl-ACP <-> Myristoyl-CoA + ACP  (cytosol)
   Genes: NT26_RS05415

26. myristoyl-glycerol-3-phosphate O-acyltransferase (rxn10203_c0), EC 2.3.1.15
   Glycerol-3-phosphate + Myristoyl-CoA -> CoA + 1-tetradecanoyl-sn-glycerol 3-phosphate  (cytosol)
   Genes: NT26_RS05805 and NT26_RS06260

27. myristoyl-1-acylglycerol-3-phosphate O-acyltransferase (rxn10212_c0), EC 2.3.1.51
   H+ + Myristoyl-CoA + 1-tetradecanoyl-sn-glycerol 3-phosphate -> CoA + 1,2-ditetradecanoyl-sn-glycerol 3-phosphate  (cytosol)
   Genes: NT26_RS02825 and NT26_RS00130 and NT26_RS16300

28. stearyl-ACP:[acyl-carrier-protein] transferase (rxn05459_c0), EC 2.3.1.3
   CoA + H+ + Octodecanoyl-ACP <-> strcoa + ACP  (cytosol)
   Genes: NT26_RS05415

29. stearoyl-1-acylglycerol-3-phosphate O-acyltransferase (rxn10213_c0), EC 2.3.1.51
   H+ + strcoa + 1-octadecanoyl-sn-glycerol 3-phosphate -> CoA + 1,2-dioctadecanoyl-sn-glycerol 3-phosphate  (cytosol)
   Genes: NT26_RS02825 and NT26_RS00130 and NT26_RS16300

30. 13-methyl-tetra-decanoyl-ACP:[acyl-carrier-protein] transferase (rxn05453_c0), EC 2.3.1.0
   CoA + 2 H+ + 13-methyl-tetra-decanoyl-ACP <-> fa3coa + ACP  (cytosol)
   Genes: NT26_RS05415

31. isopentadecanoyl-glycerol-3-phosphate O-acyltransferase (rxn10208_c0), EC 2.3.1.15
   Glycerol-3-phosphate + fa3coa -> CoA + 1-isopentadecanoyl-sn-glycerol 3-phosphate  (cytosol)
   Genes: NT26_RS05805 and NT26_RS06260

32. isopentadecanoyl-1-acylglycerol-3-phosphate O-acyltransferase (rxn10217_c0), EC 2.3.1.51
   fa3coa + 1-isopentadecanoyl-sn-glycerol 3-phosphate -> CoA + H+ + 1,2-diisopentadecanoyl-sn-glycerol 3-phosphate  (cytosol)
   Genes: NT26_RS02825 and NT26_RS00130 and NT26_RS16300

33. isopentadecanoyl-Diacylglycerol kinase (rxn10256_c0), EC 2.7.1.107
   ATP + 1,2-Diisopentadecanoyl-sn-glycerol <-> ADP + 1,2-diisopentadecanoyl-sn-glycerol 3-phosphate  (cytosol)
   Genes: NT26_RS08065

34. isopentadecanoyl-phosphatidate cytidylyltransferase (rxn10223_c0), EC 2.7.7.41
   CTP + 1,2-diisopentadecanoyl-sn-glycerol 3-phosphate <-> PPi + H+ + CDP-1,2-diisopentadecanoylglycerol  (cytosol)
   Genes: NT26_RS07675

35. isopentadecanoyl-CDPdiacylglycerol:sn-glycerol-3-phosphate 3-phosphatidyltransferase (rxn10262_c0), EC 2.7.8.5
   Glycerol-3-phosphate + CDP-1,2-diisopentadecanoylglycerol <-> CMP + Diisopentadecanoylphosphatidylglycerophosphate  (cytosol)
   Genes: NT26_RS05550 and NT26_RS06455

36. isopentadecanoyl-Phosphatidylglycerophosphate phosphohydrolase (rxn10268_c0), EC 3.1.3.27
   H2O + Diisopentadecanoylphosphatidylglycerophosphate -> Phosphate + H+ + Diisopentadecanoylphosphatidylglycerol  (cytosol)
   Genes: NT26_RS02865

37. isopentadecanoyl-CDPdiacylglycerol-serine O-phosphatidyltransferase (rxn10229_c0), EC 2.7.8.8
   L-Serine + CDP-1,2-diisopentadecanoylglycerol -> CMP + 2 H+ + Diisopentadecanoylphosphatidylserine  (cytosol)
   Genes: NT26_RS05250

38. isopentadecanoyl-phosphatidylserine decarboxylase (rxn10235_c0), EC 4.1.1.65
   2 H+ + Diisopentadecanoylphosphatidylserine <-> CO2 + Diisopentadecanoylphosphatidylethanolamine  (cytosol)
   Genes: NT26_RS05255

39. 2-methylbutanoyl-CoA:[acyl-carrier-protein] transferase (rxn05358_c0), EC 2.3.1.0
   2-Methylbutyryl-CoA + ACP <-> CoA + H+ + 2-methylbutyryl-ACP  (cytosol)
   Genes: NT26_RS05415

40. 4-methyl-3-oxo-hexanoyl-ACP:malonyl-[acyl-carrier-protein] C-acyltransferase (decarboxylating) (rxn05359_c0), EC 2.3.1.0
   Malonyl-acyl-carrierprotein- + 2-methylbutyryl-ACP -> CO2 + ACP + 4-methyl-3-oxo-hexanoyl-ACP  (cytosol)
   Genes: NT26_RS02835 and NT26_RS09495 and NT26_RS09490 and NT26_RS05430 and NT26_RS05810

41. 2-methylpropionyl-CoA:[acyl-carrier-protein] transferase (rxn05408_c0), EC 2.3.1.0
   Isobutyryl-CoA + ACP <-> CoA + H+ + isobutyryl-ACP  (cytosol)
   Genes: NT26_RS05415

42. 2-methylpropionyl-ACP:malonyl-[acyl-carrier-protein] C-acyltransferase (decarboxylating) (rxn05409_c0), EC 2.3.1.0
   Malonyl-acyl-carrierprotein- + isobutyryl-ACP -> CO2 + ACP + 4-methyl-3-oxo-pentanoyl-ACP  (cytosol)
   Genes: NT26_RS02835 and NT26_RS09495 and NT26_RS09490 and NT26_RS05430 and NT26_RS05810

43. 14-methyl-hexa-decanoyl-ACP:[acyl-carrier-protein] transferase (rxn05452_c0), EC 2.3.1.0
   CoA + 2 H+ + 14-methyl-hexa-decanoyl-ACP <-> fa12coa + ACP  (cytosol)
   Genes: NT26_RS05415

44. anteisoheptadecanoyl-1-acylglycerol-3-phosphate O-acyltransferase (rxn10215_c0), EC 2.3.1.51
   fa12coa + 1-anteisoheptadecanoyl-sn-glycerol 3-phosphate -> CoA + H+ + 1,2-dianteisoheptadecanoyl-sn-glycerol 3-phosphate  (cytosol)
   Genes: NT26_RS02825 and NT26_RS00130 and NT26_RS16300

45. anteisoheptadecanoyl-Diacylglycerol kinase (rxn10254_c0), EC 2.7.1.107
   ATP + 1,2-Dianteisoheptadecanoyl-sn-glycerol <-> ADP + 1,2-dianteisoheptadecanoyl-sn-glycerol 3-phosphate  (cytosol)
   Genes: NT26_RS08065

46. anteisoheptadecanoyl-phosphatidate cytidylyltransferase (rxn10221_c0), EC 2.7.7.41
   CTP + 1,2-dianteisoheptadecanoyl-sn-glycerol 3-phosphate <-> PPi + H+ + CDP-1,2-dianteisoheptadecanoylglycerol  (cytosol)
   Genes: NT26_RS07675

47. anteisoheptadecanoyl-CDPdiacylglycerol-serine O-phosphatidyltransferase (rxn10227_c0), EC 2.7.8.8
   L-Serine + CDP-1,2-dianteisoheptadecanoylglycerol -> CMP + 2 H+ + Dianteisoheptadecanoylphosphatidylserine  (cytosol)
   Genes: NT26_RS05250

48. anteisoheptadecanoyl-phosphatidylserine decarboxylase (rxn10233_c0), EC 4.1.1.65
   2 H+ + Dianteisoheptadecanoylphosphatidylserine <-> CO2 + Dianteisoheptadecanoylphosphatidylethanolamine  (cytosol)
   Genes: NT26_RS05255

49. anteisoheptadecanoyl-CDPdiacylglycerol:sn-glycerol-3-phosphate 3-phosphatidyltransferase (rxn10260_c0), EC 2.7.8.5
   Glycerol-3-phosphate + CDP-1,2-dianteisoheptadecanoylglycerol <-> CMP + Dianteisoheptadecanoylphosphatidylglycerophosphate  (cytosol)
   Genes: NT26_RS05550 and NT26_RS06455

50. anteisoheptadecanoyl-Phosphatidylglycerophosphate phosphohydrolase (rxn10266_c0), EC 3.1.3.27
   H2O + Dianteisoheptadecanoylphosphatidylglycerophosphate -> Phosphate + H+ + Dianteisoheptadecanoylphosphatidylglycerol  (cytosol)
   Genes: NT26_RS02865

51. anteisoheptadecanoyl-glycerol-3-phosphate O-acyltransferase (rxn10206_c0), EC 2.3.1.15
   Glycerol-3-phosphate + fa12coa -> CoA + 1-anteisoheptadecanoyl-sn-glycerol 3-phosphate  (cytosol)
   Genes: NT26_RS05805 and NT26_RS06260

52. 12-methyl-tetra-decanoyl-ACP:[acyl-carrier-protein] transferase (rxn05451_c0), EC 2.3.1.0
   CoA + 2 H+ + 12-methyl-tetra-decanoyl-ACP <-> fa4coa + ACP  (cytosol)
   Genes: NT26_RS05415

53. anteisopentadecanoyl-glycerol-3-phosphate O-acyltransferase (rxn10209_c0), EC 2.3.1.15
   Glycerol-3-phosphate + fa4coa -> CoA + 1-anteisopentadecanoyl-sn-glycerol 3-phosphate  (cytosol)
   Genes: NT26_RS05805 and NT26_RS06260

54. anteisopentadecanoyl-1-acylglycerol-3-phosphate O-acyltransferase (rxn10218_c0), EC 2.3.1.51
   fa4coa + 1-anteisopentadecanoyl-sn-glycerol 3-phosphate -> CoA + H+ + 1,2-dianteisopentadecanoyl-sn-glycerol 3-phosphate  (cytosol)
   Genes: NT26_RS02825 and NT26_RS00130 and NT26_RS16300

55. anteisopentadecanoyl-phosphatidate cytidylyltransferase (rxn10224_c0), EC 2.7.7.41
   CTP + 1,2-dianteisopentadecanoyl-sn-glycerol 3-phosphate <-> PPi + H+ + CDP-1,2-dianteisopentadecanoylglycerol  (cytosol)
   Genes: NT26_RS07675

56. anteisopentadecanoyl-CDPdiacylglycerol-serine O-phosphatidyltransferase (rxn10230_c0), EC 2.7.8.8
   L-Serine + CDP-1,2-dianteisopentadecanoylglycerol -> CMP + 2 H+ + Dianteisopentadecanoylphosphatidylserine  (cytosol)
   Genes: NT26_RS05250

57. anteisopentadecanoyl-phosphatidylserine decarboxylase (rxn10236_c0), EC 4.1.1.65
   2 H+ + Dianteisopentadecanoylphosphatidylserine <-> CO2 + Dianteisopentadecanoylphosphatidylethanolamine  (cytosol)
   Genes: NT26_RS05255

58. anteisopentadecanoyl-CDPdiacylglycerol:sn-glycerol-3-phosphate 3-phosphatidyltransferase (rxn10263_c0), EC 2.7.8.5
   Glycerol-3-phosphate + CDP-1,2-dianteisopentadecanoylglycerol <-> CMP + Dianteisopentadecanoylphosphatidylglycerophosphate  (cytosol)
   Genes: NT26_RS05550 and NT26_RS06455

59. anteisopentadecanoyl-Phosphatidylglycerophosphate phosphohydrolase (rxn10269_c0), EC 3.1.3.27
   H2O + Dianteisopentadecanoylphosphatidylglycerophosphate -> Phosphate + H+ + Dianteisopentadecanoylphosphatidylglycerol  (cytosol)
   Genes: NT26_RS02865

60. anteisopentadecanoyl-Diacylglycerol kinase (rxn10257_c0), EC 2.7.1.107
   ATP + 1,2-Dianteisopentadecanoyl-sn-glycerol <-> ADP + 1,2-dianteisopentadecanoyl-sn-glycerol 3-phosphate  (cytosol)
   Genes: NT26_RS08065

61. 12-methyl-tridecanoyl-ACP:[acyl-carrier-protein] transferase (rxn05455_c0), EC 2.3.1.0
   CoA + 2 H+ + 12-methyl-tridecanoyl-ACP <-> fa1coa + ACP  (cytosol)
   Genes: NT26_RS05415

62. isotetradecanoyl-1-acylglycerol-3-phosphate O-acyltransferase (rxn10216_c0), EC 2.3.1.51
   fa1coa + 1-isotetradecanoyl-sn-glycerol 3-phosphate -> CoA + H+ + 1,2-diisotetradecanoyl-sn-glycerol 3-phosphate  (cytosol)
   Genes: NT26_RS02825 and NT26_RS00130 and NT26_RS16300

63. isotetradecanoyl-phosphatidate cytidylyltransferase (rxn10222_c0), EC 2.7.7.41
   CTP + 1,2-diisotetradecanoyl-sn-glycerol 3-phosphate <-> PPi + H+ + CDP-1,2-diisotetradecanoylglycerol  (cytosol)
   Genes: NT26_RS07675

64. isotetradecanoyl-CDPdiacylglycerol-serine O-phosphatidyltransferase (rxn10228_c0), EC 2.7.8.8
   L-Serine + CDP-1,2-diisotetradecanoylglycerol -> CMP + 2 H+ + Diisotetradecanoylphosphatidylserine  (cytosol)
   Genes: NT26_RS05250

65. isotetradecanoyl-phosphatidylserine decarboxylase (rxn10234_c0), EC 4.1.1.65
   2 H+ + Diisotetradecanoylphosphatidylserine <-> CO2 + Diisotetradecanoylphosphatidylethanolamine  (cytosol)
   Genes: NT26_RS05255

66. isotetradecanoyl-CDPdiacylglycerol:sn-glycerol-3-phosphate 3-phosphatidyltransferase (rxn10261_c0), EC 2.7.8.5
   Glycerol-3-phosphate + CDP-1,2-diisotetradecanoylglycerol <-> CMP + Diisotetradecanoylphosphatidylglycerophosphate  (cytosol)
   Genes: NT26_RS05550 and NT26_RS06455

67. isotetradecanoyl-Phosphatidylglycerophosphate phosphohydrolase (rxn10267_c0), EC 3.1.3.27
   H2O + Diisotetradecanoylphosphatidylglycerophosphate -> Phosphate + H+ + Diisotetradecanoylphosphatidylglycerol  (cytosol)
   Genes: NT26_RS02865

68. isotetradecanoyl-Diacylglycerol kinase (rxn10255_c0), EC 2.7.1.107
   ATP + 1,2-Diisotetradecanoyl-sn-glycerol <-> ADP + 1,2-diisotetradecanoyl-sn-glycerol 3-phosphate  (cytosol)
   Genes: NT26_RS08065

69. isotetradecanoyl-glycerol-3-phosphate O-acyltransferase (rxn10207_c0), EC 2.3.1.15
   Glycerol-3-phosphate + fa1coa -> CoA + 1-isotetradecanoyl-sn-glycerol 3-phosphate  (cytosol)
   Genes: NT26_RS05805 and NT26_RS06260

70. 15-methyl-hexa-decanoyl-ACP:[acyl-carrier-protein] transferase (rxn05454_c0), EC 2.3.1.0
   CoA + 2 H+ + 15-methyl-hexa-decanoyl-ACP <-> fa11coa + ACP  (cytosol)
   Genes: NT26_RS05415

71. isoheptadecanoyl-glycerol-3-phosphate O-acyltransferase (rxn10205_c0), EC 2.3.1.15
   Glycerol-3-phosphate + fa11coa -> CoA + 1-isoheptadecanoyl-sn-glycerol 3-phosphate  (cytosol)
   Genes: NT26_RS05805 and NT26_RS06260

72. isoheptadecanoyl-1-acylglycerol-3-phosphate O-acyltransferase (rxn10214_c0), EC 2.3.1.51
   fa11coa + 1-isoheptadecanoyl-sn-glycerol 3-phosphate -> CoA + H+ + 1,2-diisoheptadecanoyl-sn-glycerol 3-phosphate  (cytosol)
   Genes: NT26_RS02825 and NT26_RS00130 and NT26_RS16300

73. isoheptadecanoyl-Diacylglycerol kinase (rxn10253_c0), EC 2.7.1.107
   ATP + 1,2-Diisoheptadecanoyl-sn-glycerol <-> ADP + 1,2-diisoheptadecanoyl-sn-glycerol 3-phosphate  (cytosol)
   Genes: NT26_RS08065

74. isoheptadecanoyl-phosphatidate cytidylyltransferase (rxn10220_c0), EC 2.7.7.41
   CTP + 1,2-diisoheptadecanoyl-sn-glycerol 3-phosphate <-> PPi + H+ + CDP-1,2-diisoheptadecanoylglycerol  (cytosol)
   Genes: NT26_RS07675

75. isoheptadecanoyl-CDPdiacylglycerol-serine O-phosphatidyltransferase (rxn10226_c0), EC 2.7.8.8
   L-Serine + CDP-1,2-diisoheptadecanoylglycerol -> CMP + 2 H+ + Diisoheptadecanoylphosphatidylserine  (cytosol)
   Genes: NT26_RS05250

76. isoheptadecanoyl-phosphatidylserine decarboxylase (rxn10232_c0), EC 4.1.1.65
   2 H+ + Diisoheptadecanoylphosphatidylserine <-> CO2 + Diisoheptadecanoylphosphatidylethanolamine  (cytosol)
   Genes: NT26_RS05255

77. isoheptadecanoyl-CDPdiacylglycerol:sn-glycerol-3-phosphate 3-phosphatidyltransferase (rxn10259_c0), EC 2.7.8.5
   Glycerol-3-phosphate + CDP-1,2-diisoheptadecanoylglycerol <-> CMP + Diisoheptadecanoylphosphatidylglycerophosphate  (cytosol)
   Genes: NT26_RS05550 and NT26_RS06455

78. isoheptadecanoyl-Phosphatidylglycerophosphate phosphohydrolase (rxn10265_c0), EC 3.1.3.27
   H2O + Diisoheptadecanoylphosphatidylglycerophosphate -> Phosphate + H+ + Diisoheptadecanoylphosphatidylglycerol  (cytosol)
   Genes: NT26_RS02865

79. 3-methylbutanoyl-CoA:[acyl-carrier-protein] transferase (rxn05383_c0), EC 2.3.1.0
   Isovaleryl-CoA + ACP <-> CoA + H+ + isovaleryl-ACP  (cytosol)
   Genes: NT26_RS05415

80. 3-methylbutanoyl-ACP:malonyl-[acyl-carrier-protein] C-acyltransferase (decarboxylating) (rxn05384_c0), EC 2.3.1.0
   Malonyl-acyl-carrierprotein- + isovaleryl-ACP -> CO2 + ACP + 5-methyl-3-oxo-hexanoyl-ACP  (cytosol)
   Genes: NT26_RS02835 and NT26_RS09495 and NT26_RS09490 and NT26_RS05430 and NT26_RS05810

81. 5-methyl-3-oxo-hexanoyl-ACP:NADP+ oxidoreductase (rxn05385_c0), EC 1.1.1.0
   NADPH + H+ + 5-methyl-3-oxo-hexanoyl-ACP <-> NADP + 5-methyl-3-hydroxy-hexanoyl-ACP  (cytosol)
   Genes: NT26_RS11915 and NT26_RS01680 and NT26_RS19925 and NT26_RS10740 and NT26_RS05420 and NT26_RS17945 and NT26_RS00290 and NT26_RS19520 and NT26_RS13335 and NT26_RS18810 and NT26_RS00880 and NT26_RS00870 and NT26_RS17650 and NT26_RS02930 and NT26_RS03400 and NT26_RS14660 and NT26_RS11500

82. 5-methyl-3-hydroxy-hexanoyl-ACP hydro-lyase (rxn05386_c0), EC 4.2.1.0
   5-methyl-3-hydroxy-hexanoyl-ACP -> H2O + 5-methyl-trans-hex-2-enoyl-ACP  (cytosol)

83. 5-methyl-trans-hex-2-enoyl-ACP:NAD+ oxidoreductase (A-specific) (rxn05439_c0), EC 1.3.1.0
   NADH + H+ + 5-methyl-trans-hex-2-enoyl-ACP -> NAD + 5-methyl-hexanoyl-ACP  (cytosol)
   Genes: NT26_RS02450 and NT26_RS18880

84. 5-methyl-hexanoyl-ACP:malonyl-[acyl-carrier-protein] C-acyltransferase (decarboxylating) (rxn05388_c0), EC 2.3.1.0
   Malonyl-acyl-carrierprotein- + 5-methyl-hexanoyl-ACP -> CO2 + ACP + 7-methyl-3-oxo-octanoyl-ACP  (cytosol)
   Genes: NT26_RS02835 and NT26_RS09495 and NT26_RS09490 and NT26_RS05430 and NT26_RS05810

85. 7-methyl-3-oxo-octanoyl-ACP:NADP+ oxidoreductase (rxn05389_c0), EC 1.1.1.0
   NADPH + H+ + 7-methyl-3-oxo-octanoyl-ACP <-> NADP + 7-methyl-3-hydroxy-octanoyl-ACP  (cytosol)
   Genes: NT26_RS11915 and NT26_RS01680 and NT26_RS19925 and NT26_RS10740 and NT26_RS05420 and NT26_RS17945 and NT26_RS00290 and NT26_RS19520 and NT26_RS18810 and NT26_RS13335 and NT26_RS00880 and NT26_RS17650 and NT26_RS00870 and NT26_RS02930 and NT26_RS03400 and NT26_RS14660 and NT26_RS11500

86. 7-methyl-3-hydroxy-octanoyl-ACP hydro-lyase (rxn05390_c0), EC 4.2.1.0
   7-methyl-3-hydroxy-octanoyl-ACP -> H2O + 7-methyl-trans-oct-2-enoyl-ACP  (cytosol)

87. 7-methyl-trans-oct-2-enoyl-ACP:NAD+ oxidoreductase (A-specific) (rxn05440_c0), EC 1.3.1.0
   NADH + H+ + 7-methyl-trans-oct-2-enoyl-ACP -> NAD + 7-methyl-octanoyl-ACP  (cytosol)
   Genes: NT26_RS02450 and NT26_RS18880

88. 7-methyl-octanoyl-ACP:malonyl-[acyl-carrier-protein] C-acyltransferase (decarboxylating) (rxn05392_c0), EC 2.3.1.0
   Malonyl-acyl-carrierprotein- + 7-methyl-octanoyl-ACP -> CO2 + ACP + 9-methyl-3-oxo-decanoyl-ACP  (cytosol)
   Genes: NT26_RS02835 and NT26_RS09495 and NT26_RS09490 and NT26_RS05430 and NT26_RS05810

89. 9-methyl-3-oxo-decanoyl-ACP:NADP+ oxidoreductase (rxn05393_c0), EC 1.1.1.0
   NADPH + H+ + 9-methyl-3-oxo-decanoyl-ACP <-> NADP + 9-methyl-3-hydroxy-decanoyl-ACP  (cytosol)
   Genes: NT26_RS11915 and NT26_RS01680 and NT26_RS19925 and NT26_RS10740 and NT26_RS05420 and NT26_RS17945 and NT26_RS00290 and NT26_RS19520 and NT26_RS13335 and NT26_RS00880 and NT26_RS18810 and NT26_RS00870 and NT26_RS17650 and NT26_RS02930 and NT26_RS03400 and NT26_RS14660 and NT26_RS11500

90. 9-methyl-3-hydroxy-decanoyl-ACP hydro-lyase (rxn05394_c0), EC 4.2.1.0
   9-methyl-3-hydroxy-decanoyl-ACP -> H2O + 9-methyl-trans-dec-2-enoyl-ACP  (cytosol)

91. 9-methyl-trans-dec-2-enoyl-ACP:NAD+ oxidoreductase (A-specific) (rxn05441_c0), EC 1.3.1.0
   NADH + H+ + 9-methyl-trans-dec-2-enoyl-ACP -> NAD + 9-methyl-decanoyl-ACP  (cytosol)
   Genes: NT26_RS02450 and NT26_RS18880

92. 9-methyl-decanoyl-ACP:malonyl-[acyl-carrier-protein] C-acyltransferase (decarboxylating) (rxn05396_c0), EC 2.3.1.0
   Malonyl-acyl-carrierprotein- + 9-methyl-decanoyl-ACP -> CO2 + ACP + 11-methyl-3-oxo-dodecanoyl-ACP  (cytosol)
   Genes: NT26_RS02835 and NT26_RS09495 and NT26_RS09490 and NT26_RS05430 and NT26_RS05810

93. 11-methyl-3-oxo-dodecanoyl-ACP:NADP+ oxidoreductase (rxn05397_c0), EC 1.1.1.0
   NADPH + H+ + 11-methyl-3-oxo-dodecanoyl-ACP <-> NADP + 11-methyl-3-hydroxy-dodecanoyl-ACP  (cytosol)
   Genes: NT26_RS11915 and NT26_RS01680 and NT26_RS19925 and NT26_RS10740 and NT26_RS05420 and NT26_RS17945 and NT26_RS00290 and NT26_RS19520 and NT26_RS13335 and NT26_RS00880 and NT26_RS18810 and NT26_RS00870 and NT26_RS17650 and NT26_RS02930 and NT26_RS03400 and NT26_RS14660 and NT26_RS11500

94. 11-methyl-3-hydroxy-dodecanoyl-ACP hydro-lyase (rxn05398_c0), EC 4.2.1.0
   11-methyl-3-hydroxy-dodecanoyl-ACP -> H2O + 11-methyl-trans-dodec-2-enoyl-ACP  (cytosol)

95. 11-methyl-trans-dodec-2-enoyl-ACP:NAD+ oxidoreductase (A-specific) (rxn05442_c0), EC 1.3.1.0
   NADH + H+ + 11-methyl-trans-dodec-2-enoyl-ACP -> NAD + 11-methyl-dodecanoyl-ACP  (cytosol)
   Genes: NT26_RS02450 and NT26_RS18880

96. 11-methyl-dodecanoyl-ACP:malonyl-[acyl-carrier-protein] C-acyltransferase (decarboxylating) (rxn05400_c0), EC 2.3.1.0
   Malonyl-acyl-carrierprotein- + 11-methyl-dodecanoyl-ACP -> CO2 + ACP + 13-methyl-3-oxo-tetra-decanoyl-ACP  (cytosol)
   Genes: NT26_RS02835 and NT26_RS09495 and NT26_RS09490 and NT26_RS05430 and NT26_RS05810

97. 13-methyl-3-oxo-tetra-decanoyl-ACP:NADP+ oxidoreductase (rxn05401_c0), EC 1.1.1.0
   NADPH + H+ + 13-methyl-3-oxo-tetra-decanoyl-ACP <-> NADP + 13-methyl-3-hydroxy-tetra-decanoyl-ACP  (cytosol)
   Genes: NT26_RS11915 and NT26_RS01680 and NT26_RS19925 and NT26_RS10740 and NT26_RS05420 and NT26_RS17945 and NT26_RS00290 and NT26_RS19520 and NT26_RS18810 and NT26_RS00880 and NT26_RS13335 and NT26_RS17650 and NT26_RS00870 and NT26_RS02930 and NT26_RS03400 and NT26_RS14660 and NT26_RS11500

98. 13-methyl-3-hydroxy-tetra-decanoyl-ACP hydro-lyase (rxn05402_c0), EC 4.2.1.0
   13-methyl-3-hydroxy-tetra-decanoyl-ACP -> H2O + 13-methyl-trans-tetra-dec-2-enoyl-ACP  (cytosol)

99. 13-methyl-trans-tetra-dec-2-enoyl-ACP:NAD+ oxidoreductase (A-specific) (rxn05443_c0), EC 1.3.1.0
   NADH + H+ + 13-methyl-trans-tetra-dec-2-enoyl-ACP -> NAD + 13-methyl-tetra-decanoyl-ACP  (cytosol)
   Genes: NT26_RS02450 and NT26_RS18880

100. 13-methyl-tetra-decanoyl-ACP:malonyl-[acyl-carrier-protein] C-acyltransferase (decarboxylating) (rxn05404_c0), EC 2.3.1.0
   Malonyl-acyl-carrierprotein- + 13-methyl-tetra-decanoyl-ACP -> CO2 + ACP + 15-methyl-3-oxo-hexa-decanoyl-ACP  (cytosol)
   Genes: NT26_RS02835 and NT26_RS09495 and NT26_RS09490 and NT26_RS05430 and NT26_RS05810

101. 15-methyl-3-oxo-hexa-decanoyl-ACP:NADP+ oxidoreductase (rxn05405_c0), EC 1.1.1.0
   NADPH + H+ + 15-methyl-3-oxo-hexa-decanoyl-ACP <-> NADP + 15-methyl-3-hydroxy-hexa-decanoyl-ACP  (cytosol)
   Genes: NT26_RS11915 and NT26_RS01680 and NT26_RS19925 and NT26_RS10740 and NT26_RS05420 and NT26_RS17945 and NT26_RS00290 and NT26_RS19520 and NT26_RS13335 and NT26_RS18810 and NT26_RS00880 and NT26_RS00870 and NT26_RS17650 and NT26_RS02930 and NT26_RS03400 and NT26_RS14660 and NT26_RS11500

102. 15-methyl-3-hydroxy-hexa-decanoyl-ACP hydro-lyase (rxn05406_c0), EC 4.2.1.0
   15-methyl-3-hydroxy-hexa-decanoyl-ACP -> H2O + 15-methyl-trans-hexa-dec-2-enoyl-ACP  (cytosol)

103. 15-methyl-trans-hexa-dec-2-enoyl-ACP:NAD+ oxidoreductase (A-specific) (rxn05444_c0), EC 1.3.1.0
   NADH + H+ + 15-methyl-trans-hexa-dec-2-enoyl-ACP -> NAD + 15-methyl-hexa-decanoyl-ACP  (cytosol)
   Genes: NT26_RS02450 and NT26_RS18880

104. 4-methyl-3-oxo-pentanoyl-ACP:NADP+ oxidoreductase (rxn05410_c0), EC 1.1.1.0
   NADPH + H+ + 4-methyl-3-oxo-pentanoyl-ACP <-> NADP + 4-methyl-3-hydroxy-pentanoyl-ACP  (cytosol)
   Genes: NT26_RS11915 and NT26_RS01680 and NT26_RS19925 and NT26_RS10740 and NT26_RS05420 and NT26_RS17945 and NT26_RS00290 and NT26_RS19520 and NT26_RS18810 and NT26_RS00880 and NT26_RS13335 and NT26_RS17650 and NT26_RS00870 and NT26_RS02930 and NT26_RS03400 and NT26_RS14660 and NT26_RS11500